Organism: Oryza barthii

Inferred computationally, by protein orthology, from the curated rice pathway; names of forms and residue numbers follow that pathway's proteins.

Steps (the source gives no order; links and order are inferred where one step's product is used by another), forming a cycle whose starting point here is arbitrary:

Step 1: Fe(III)-DMA influx through YSL15 membrane transporter
Inputs: Fe(III)-DMA [extracellular region]
Outputs: Fe(III)-DMA [cytosol]
Where:
  Fe(III)-DMA = complex of 2'-deoxymugineic acid, Fe3+
Followed by: step 2

Step 2: Export of Fe(III)-DMA from xylem cell to extracellular space
Inputs: Fe(III)-DMA [cytosol]
Outputs: Fe(III)-DMA [extracellular region]
Followed by: step 1, step 3, step 4

Step 3: Fe(III)-DMA influx through YSL16 membrane transporter
Inputs: Fe(III)-DMA [extracellular region]
Outputs: Fe(III)-DMA [cytosol]
Catalyst: OBART04G20380 [plasma membrane], iron chelate transmembrane transporter activity
Followed by: step 2

Step 4: Import of Fe(III)-DMA from extracellular space to phloem cell
Inputs: Fe(III)-DMA [extracellular region]
Outputs: Fe(III)-DMA [cytosol]
Followed by: step 2

Step 5: Export of Fe(II)-NA from xylem cell to extracellular space
Inputs: Fe(II)-NA [cytosol]
Outputs: Fe(II)-NA [extracellular region]
Where:
  Fe(II)-NA = complex of nicotianamine, Fe2+
  nicotianamine = (S,S,S)-nicotianamine
Followed by: step 6

Step 6: Import of Fe(II)-NA from extracelluar space to phloem cell
Inputs: Fe(II)-NA [extracellular region]
Outputs: Fe(II)-NA [cytosol]
Catalyst: OBART02G26040 [plasma membrane], iron-nicotianamine transmembrane transporter activity
Followed by: step 5

Step 7: Fe(II) influx through IRT1 membrane transporter
Inputs: Fe2+ [extracellular region]
Outputs: Fe2+ [cytosol]

Step 8: Fe(II) influx through IRT2 membrane transporter
Inputs: Fe2+ [extracellular region]
Outputs: Fe2+ [cytosol]
Catalyst: OBART03G28730 [plasma membrane], zinc ion transmembrane transporter activity

Step 9: Fe(II) influx through NRAMP1 membrane transporter
Inputs: Fe2+ [extracellular region]
Outputs: Fe2+ [cytosol]
Catalyst: OBART07G09340 [plasma membrane], iron ion transmembrane transporter activity

Step 10: Export of Fe(II) from xylem cell to extracellular space
Inputs: Fe2+ [cytosol]
Outputs: Fe2+ [extracellular region]

Step 11: Import of Fe(II) from extracellular space to phloem cell
Inputs: Fe2+ [extracellular region]
Outputs: Fe2+ [cytosol]
Catalyst: OBART03G28760 [plasma membrane], zinc ion transmembrane transporter activity

Members (5): OBART02G26040, OBART03G28730, OBART03G28760, OBART04G20380, OBART07G09340

Name of the pathway: Iron uptake and transport in root vascular system
Plant Reactome R-OBA-9025727; GO: iron ion transport (GO:0006826)

Part of: Response to iron deficiency